# Nucleotide metabolism > pyrimidines > de novo biosynthesis > aspartate transcarbamoylase

Organism: Pisum sativum
Source: MapMan bin assignment (PLAZA 5.0)

Genes assigned to this bin (2):
- Psat2g012520
- Psat7g089200

Identifier: 6.2.1.2
Parent bin: Nucleotide metabolism > pyrimidines > de novo biosynthesis
